A KEGG organism pathway
Organism: Myxococcus landrumensis (Prokaryotes > Bacteria > Myxococcota > Myxococcus)
Genes are placed on KEGG's reference pathway by orthology. The organism may not use every step.
Only part of this genome's gene assignments is listed here.

## Reaction sequence 1
(1) beta-D-Glucose 6-phosphate => D-Glucono-1,5-lactone 6-phosphate. beta-D-Glucose 6-phosphate + NADP+ <=> D-Glucono-1,5-lactone 6-phosphate + NADPH + H+ (R02736, EC 1.1.1.363, 1.1.1.49). Catalysed by glucose-6-phosphate 1-dehydrogenase: zwf (JY572_21510). Alternatively: beta-D-Glucose 6-phosphate + NAD+ <=> D-Glucono-1,5-lactone 6-phosphate + NADH + H+ (R10907, EC 1.1.1.363). Catalysed by glucose-6-phosphate 1-dehydrogenase: zwf.
(2) D-Glucono-1,5-lactone 6-phosphate => 6-Phospho-D-gluconate. D-Glucono-1,5-lactone 6-phosphate + H2O <=> 6-Phospho-D-gluconate (R02035, EC 3.1.1.31). Catalysed by 6-phosphogluconolactonase: pgl (JY572_21515).
(3) 6-Phospho-D-gluconate => D-Ribulose 5-phosphate. 6-Phospho-D-gluconate + NADP+ <=> D-Ribulose 5-phosphate + CO2 + NADPH + H+ (R01528, EC 1.1.1.44). Catalysed by 6-phosphogluconate dehydrogenase: gndA (JY572_21520). Alternatively: 6-Phospho-D-gluconate + NAD+ <=> D-Ribulose 5-phosphate + CO2 + NADH + H+ (R10221, EC 1.1.1.343). Catalysed by 6-phosphogluconate dehydrogenase: gndA.

## Reaction sequence 2 (genes listed for only part of it)
(1) beta-D-Glucose 6-phosphate => D-Glucono-1,5-lactone 6-phosphate. Reaction R02736 (zwf), as in step 1 of reaction sequence 1. Alternatively: Reaction R10907 (zwf), as in step 1 of reaction sequence 1.
(2) D-Glucono-1,5-lactone 6-phosphate => 6-Phospho-D-gluconate. Reaction R02035 (pgl), as in step 2 of reaction sequence 1.
(3) 6-Phospho-D-gluconate => D-Ribulose 5-phosphate. Reaction R01528 (gndA), as in step 3 of reaction sequence 1. Alternatively: Reaction R10221 (gndA), as in step 3 of reaction sequence 1.
(4) D-Ribulose 5-phosphate <=> D-Xylulose 5-phosphate. Reaction R01529.
(5) From the product of step 3: D-Ribulose 5-phosphate <=> D-Ribose 5-phosphate. D-Ribose 5-phosphate <=> D-Ribulose 5-phosphate (R01056, EC 5.3.1.6). Catalysed by ribose 5-phosphate isomerase A: rpiA (JY572_36650); ribose 5-phosphate isomerase B: rpiB (JY572_00500).
(6) D-Ribose 5-phosphate + D-Xylulose 5-phosphate <=> Sedoheptulose 7-phosphate + D-Glyceraldehyde 3-phosphate. Reaction R01641.
(7) Sedoheptulose 7-phosphate + D-Glyceraldehyde 3-phosphate <=> D-Erythrose 4-phosphate + D-Fructose 6-phosphate (R08575, EC 2.2.1.2). Catalysed by transaldolase: tal (JY572_32975), fsa (JY572_34290).
(8) D-Erythrose 4-phosphate + D-Xylulose 5-phosphate <=> D-Fructose 6-phosphate + D-Glyceraldehyde 3-phosphate. Reaction R01067.
(9) D-Fructose 6-phosphate <=> alpha-D-Glucose 6-phosphate. Reaction R13199.
(10) alpha-D-Glucose 6-phosphate <=> beta-D-Glucose 6-phosphate. Reaction R02739.

## Further reactions
* D-Fructose 6-phosphate => D-Fructose 1,6-bisphosphate. ATP + D-Fructose 6-phosphate <=> ADP + D-Fructose 1,6-bisphosphate (R00756, EC 2.7.1.11). Catalysed by ATP-dependent phosphofructokinase / diphosphate-dependent phosphofructokinase: JY572_07090.
* D-Ribose 5-phosphate <=> 5-Phospho-alpha-D-ribose 1-diphosphate. ATP + D-Ribose 5-phosphate <=> AMP + 5-Phospho-alpha-D-ribose 1-diphosphate (R01049, EC 2.7.6.1). Catalysed by ribose-phosphate pyrophosphokinase: JY572_28605, JY572_39465.
* D-Fructose 6-phosphate <=> D-Fructose 1,6-bisphosphate. Diphosphate + D-Fructose 6-phosphate <=> Orthophosphate + D-Fructose 1,6-bisphosphate (R00764, EC 2.7.1.90). Catalysed by ATP-dependent phosphofructokinase / diphosphate-dependent phosphofructokinase: JY572_07090.
* D-Gluconic acid => 2-Keto-D-gluconic acid. D-Gluconic acid + FAD <=> 2-Keto-D-gluconic acid + FADH2 (R01741, EC 1.1.99.3). Catalysed by gluconate 2-dehydrogenase gamma chain: JY572_19625.
* 2-Deoxy-D-ribose 5-phosphate <=> D-Glyceraldehyde 3-phosphate. 2-Deoxy-D-ribose 5-phosphate <=> D-Glyceraldehyde 3-phosphate + Acetaldehyde (R01066, EC 4.1.2.4). Catalysed by deoxyribose-phosphate aldolase: deoC (JY572_35455).

This pathway is Pentose phosphate pathway - Myxococcus landrumensis.
KEGG pathway mlan00030
Class: Metabolism > Carbohydrate metabolism

## Modules complete in this genome
* PRPP biosynthesis, ribose-5P => PRPP (M00005)
* Pentose phosphate pathway, oxidative phase, glucose-6P => ribulose-5P (M00006)
* Pentose phosphate pathway, non-oxidative phase, fructose-6P => ribose-5P (M00007)
